L-histidine degradation into L-glutamate in Virgisporangium aurantiacum

Class: Amino-acid degradation. Proteins placed by automatic annotation (unreviewed entries).

Sub-pathway: N-formimidoyl-L-glutamate from L-histidine
Step 1 of 3: histidine ammonia-lyase (EC 4.3.1.3). Genes: hutH (Vau01_054780, A0A8J3Z6P6)
  L-histidine = trans-urocanate + NH4(+) [RHEA:21232]
Step 2 of 3: urocanate hydratase (EC 4.2.1.49). Genes: hutU (Vau01_054820, A0A8J3ZA43)
  4-imidazolone-5-propanoate = trans-urocanate + H2O [RHEA:13101]
Step 3 of 3: imidazolonepropionase (EC 3.5.2.7). Genes: hutI (Vau01_054790, A0A8J3Z7V5)
  4-imidazolone-5-propanoate + H2O = N-formimidoyl-L-glutamate [RHEA:23660]
